Organism: Paragonimus heterotremus. Proteins placed by automatic annotation (unreviewed entries).

Sub-pathway: acetoacetate from (S)-3-hydroxy-3-methylglutaryl-CoA
Step 1 of 1: hydroxymethylglutaryl-CoA lyase (EC 4.1.3.4). Genes: PHET_05691 (A0A8J4WSW5)
  (3S)-3-hydroxy-3-methylglutaryl-CoA = acetoacetate + acetyl-CoA [RHEA:24404]

Pathway: (S)-3-hydroxy-3-methylglutaryl-CoA degradation (metabolic intermediate metabolism) in Paragonimus heterotremus.
